One subsystem of EMBL GEMs Holospora undulata HU1, a genome-scale metabolic model of Holospora undulata HU1: 4 reactions.
The model file names no subsystems; reactions are grouped by the subsystem or pathway that their identifiers have in BiGG, VMH, KEGG or MetaCyc, so a group may be only a fragment of its pathway.

1. Dihydrofolate reductase
   7,8-Dihydrofolate + Nicotinamide adenine dinucleotide phosphate <-> Nicotinamide adenine dinucleotide phosphate - reduced + Folate  (cytosol)

2. Formate-tetrahydrofolate ligase, EC 6.3.4.3
   ATP + Formate + 5,6,7,8-Tetrahydrofolate -> 10-Formyltetrahydrofolate + ADP + Phosphate  (cytosol)

3. Glycine Cleavage System, EC 2.1.2.10
   Glycine + Nicotinamide adenine dinucleotide + 5,6,7,8-Tetrahydrofolate -> CO2 + 5,10-Methylenetetrahydrofolate + Nicotinamide adenine dinucleotide - reduced + Ammonium  (cytosol)

4. 5,10-methylenetetrahydrofolate reductase (NADH), EC 1.5.1.20
   2 H+ + 5,10-Methylenetetrahydrofolate + Nicotinamide adenine dinucleotide - reduced -> 5-Methyltetrahydrofolate + Nicotinamide adenine dinucleotide  (cytosol)

Subsystem: Folate Metabolism